Organism: Actinomyces glycerinitolerans. Proteins placed by automatic annotation (unreviewed entries).

Member: ribonucleoside-diphosphate reductase (EC 1.17.4.1). Genes: ACGLYG10_1391 (A0A1M4RYX5), ACGLYG10_1412 (A0A1M4RYZ5)
  a 2'-deoxyribonucleoside 5'-diphosphate + [thioredoxin]-disulfide + H2O = a ribonucleoside 5'-diphosphate + [thioredoxin]-dithiol [RHEA:23252]

Pathway: DNA replication (genetic information processing) in Actinomyces glycerinitolerans.
